# Tyrosine metabolism - Comamonas terrigena
KEGG pathway ctez00350
Organism: Comamonas terrigena (Prokaryotes > Bacteria > Betaproteobacteria > Comamonas)
Projected from a reference pathway through KEGG orthologs, so not all of it need apply to this organism.
Only part of this genome's gene assignments is listed here.
Class: Metabolism > Amino acid metabolism

Tyrosine degradation, tyrosine => homogentisate (module M00044, partly present)
Step 1: L-Tyrosine <=> 3-(4-Hydroxyphenyl)pyruvate. L-Tyrosine + 2-Oxoglutarate <=> 3-(4-Hydroxyphenyl)pyruvate + L-Glutamate (R00734, EC 2.6.1.57, 2.6.1.9). Catalysed by histidinol-phosphate aminotransferase: hisC (CT3_00760), hisC2 (CT3_06820), CT3_29650; aromatic-amino-acid transaminase: tyrB-2 (CT3_18890).
Step 2: 3-(4-Hydroxyphenyl)pyruvate => Homogentisate. 3-(4-Hydroxyphenyl)pyruvate + Oxygen <=> Homogentisate + CO2 (R02521, EC 1.13.11.27). Catalysed by 4-hydroxyphenylpyruvate dioxygenase: hppD (CT3_36780).
Step 3: Homogentisate => 4-Maleylacetoacetate. Reaction R02519.
Step 4: 4-Maleylacetoacetate <=> 4-Fumarylacetoacetate (R03181, EC 5.2.1.2). Catalysed by maleylacetoacetate isomerase: CT3_19720.
Step 5: 4-Fumarylacetoacetate => Acetoacetate + Fumarate. Acetoacetate + Fumarate <=> 4-Fumarylacetoacetate + H2O (R01364, EC 3.7.1.2). Catalysed by fumarylacetoacetase: fahA (CT3_39210); fumarylacetoacetate (FAA) hydrolase: CT3_37970.

Further reactions
- 5-Carboxymethyl-2-hydroxymuconate <=> 5-Carboxy-2-oxohept-3-enedioate (R04379, EC 5.3.3.10). Catalysed by 5-carboxymethyl-2-hydroxymuconate isomerase: CT3_10180.
- Tyramine => 4-Hydroxyphenylacetaldehyde. Tyramine + H2O + Oxygen <=> 4-Hydroxyphenylacetaldehyde + Ammonia + Hydrogen peroxide (R02382, EC 1.4.3.4). Catalysed by monoamine oxidase: CT3_12730.
- 3-Fumarylpyruvate => Pyruvate + Fumarate. 3-Fumarylpyruvate + H2O <=> Fumarate + Pyruvate (R01085, EC 3.7.1.20). Catalysed by fumarylpyruvate hydrolase: CT3_19710.
- 2,4-Dihydroxyhept-2-enedioate => Succinate semialdehyde. Succinate semialdehyde + Pyruvate <=> 2,4-Dihydroxyhept-2-enedioate (R01647, EC 4.1.2.52). Catalysed by 4-hydroxy-2-oxoheptanedioate aldolase: CT3_05860.
- Succinate semialdehyde => Succinate. Succinate semialdehyde + NAD+ + H2O <=> Succinate + NADH + H+ (R00713, EC 1.2.1.16). Catalysed by succinate-semialdehyde dehydrogenase / glutarate-semialdehyde dehydrogenase: CT3_05870, gabD (CT3_33150).
- Succinate semialdehyde => Succinate. Succinate semialdehyde + NADP+ + H2O <=> Succinate + NADPH + H+ (R00714, EC 1.2.1.16, 1.2.1.79). Catalysed by succinate-semialdehyde dehydrogenase / glutarate-semialdehyde dehydrogenase: CT3_05870, gabD.
- Dopamine => 3,4-Dihydroxyphenylacetaldehyde. Dopamine + H2O + Oxygen <=> 3,4-Dihydroxyphenylacetaldehyde + Ammonia + Hydrogen peroxide (R04300, EC 1.4.3.4). Catalysed by monoamine oxidase: CT3_12730.
- 3-Methoxytyramine => 3-Methoxy-4-hydroxyphenylacetaldehyde. 3-Methoxytyramine + H2O + Oxygen <=> 3-Methoxy-4-hydroxyphenylacetaldehyde + Hydrogen peroxide + Ammonia (R04890, EC 1.4.3.4). Catalysed by monoamine oxidase: CT3_12730.
- L-Noradrenaline => 3,4-Dihydroxymandelaldehyde. L-Noradrenaline + H2O + Oxygen <=> 3,4-Dihydroxymandelaldehyde + Ammonia + Hydrogen peroxide (R02532, EC 1.4.3.4). Catalysed by monoamine oxidase: CT3_12730.
- L-Normetanephrine => 3-Methoxy-4-hydroxyphenylglycolaldehyde. L-Normetanephrine + H2O + Oxygen <=> 3-Methoxy-4-hydroxyphenylglycolaldehyde + Ammonia + Hydrogen peroxide (R04893, EC 1.4.3.4). Catalysed by monoamine oxidase: CT3_12730.
- L-Adrenaline => 3,4-Dihydroxymandelaldehyde. L-Adrenaline + H2O + Oxygen <=> 3,4-Dihydroxymandelaldehyde + Methylamine + Hydrogen peroxide (R02919, EC 1.4.3.4). Catalysed by monoamine oxidase: CT3_12730.
- L-Metanephrine => 3-Methoxy-4-hydroxyphenylglycolaldehyde. L-Metanephrine + H2O + Oxygen <=> 3-Methoxy-4-hydroxyphenylglycolaldehyde + Hydrogen peroxide + Methylamine (R04894, EC 1.4.3.4). Catalysed by monoamine oxidase: CT3_12730.
- (R)-3-(4-Hydroxyphenyl)lactate <=> 3-(4-Hydroxyphenyl)pyruvate. (R)-3-(4-Hydroxyphenyl)lactate + NAD+ <=> 3-(4-Hydroxyphenyl)pyruvate + NADH + H+ (R03337, EC 1.1.1.237). Catalysed by hydroxycarboxylate dehydrogenase B: CT3_36280.
- (R)-3-(4-Hydroxyphenyl)lactate <=> 3-(4-Hydroxyphenyl)pyruvate. (R)-3-(4-Hydroxyphenyl)lactate + NADP+ <=> 3-(4-Hydroxyphenyl)pyruvate + NADPH + H+ (R03339, EC 1.1.1.237). Catalysed by hydroxycarboxylate dehydrogenase B: CT3_36280.
- 3,4-Dihydroxyphenylethyleneglycol <=> 3,4-Dihydroxymandelaldehyde. 3,4-Dihydroxyphenylethyleneglycol + NAD+ <=> 3,4-Dihydroxymandelaldehyde + NADH + H+ (R04880, EC 1.1.1.1). Catalysed by S-(hydroxymethyl)glutathione dehydrogenase / alcohol dehydrogenase: adhC (CT3_30600); alcohol dehydrogenase, propanol-preferring: adhA (CT3_36910).
